Organism: Deinococcus geothermalis DSM 11300. Proteins placed by automatic annotation (unreviewed entries).

Sub-pathway: glutaryl-CoA from L-lysine
Step 6 of 6: dihydrolipoyllysine-residue succinyltransferase (EC 2.3.1.61). Genes: Dgeo_0139 (Q1J242)
  N(6)-[(R)-dihydrolipoyl]-L-lysyl-[protein] + succinyl-CoA = N(6)-[(R)-S(8)-succinyldihydrolipoyl]-L-lysyl-[protein] + CoA [RHEA:15213]

Pathway: L-lysine degradation via saccharopine pathway (amino-acid degradation) in Deinococcus geothermalis DSM 11300.
